Arginine and proline metabolism in unclassified Lachnospiraceae (metagenomic species pangenome msp_1541)
Subsystem of Gut microbiome atlas model msp_1541, a genome-scale metabolic model of unclassified Lachnospiraceae (metagenomic species pangenome msp_1541). It holds 25 reactions.
The model file names no subsystems; reactions are grouped by the subsystem or pathway that their identifiers have in BiGG, VMH, KEGG or MetaCyc, so a group may be only a fragment of its pathway.

1. L-Arginine carboxy-lyase (rxn00405), EC 4.1.1.19
   L-Arginine + H+ → CO2 + Agmatine  (cytosol)

2. N2-Acetyl-L-ornithine amidohydrolase (rxn00469), EC 3.5.1.14, 3.5.1.16
   H2O + N-Acetylornithine → Acetate + Ornithine  (cytosol)

3. L-Ornithine carboxy-lyase (rxn00470), EC 4.1.1.17
   Ornithine + H+ → CO2 + Putrescine  (cytosol)

4. putrescine:2-oxoglutarate aminotransferase (rxn00856), EC 2.6.1.29, 2.6.1.82
   2-Oxoglutarate + Putrescine ⇌ L-Glutamate + 4-Aminobutanal  (cytosol)

5. ATP:L-glutamate 5-phosphotransferase (rxn00179), EC 2.7.2.11
   ATP + L-Glutamate + H+ ⇌ ADP + L-Glutamyl 5-phosphate  (cytosol)

6. L-Glutamate-5-semialdehyde:NADP+ 5-oxidoreductase (phosphorylationg) (rxn02373), EC 1.2.1.41
   NADP + Phosphate + L-Glutamate5-semialdehyde ⇌ NADPH + L-Glutamyl 5-phosphate  (cytosol)

7. Acetyl-CoA:L-glutamate N-acetyltransferase (rxn00192), EC 2.3.1.1
   Acetyl-CoA + L-Glutamate → CoA + H+ + N-Acetyl-L-glutamate  (cytosol)

8. ATP:N-acetyl-L-glutamate 5-phosphotransferase (rxn01917), EC 2.7.2.8
   ATP + H+ + N-Acetyl-L-glutamate ⇌ ADP + n-acetylglutamyl-phosphate  (cytosol)

9. N-Acetyl-L-glutamate-5-semialdehyde:NADP+ 5-oxidoreductase (rxn02465), EC 1.2.1.38
   NADP + Phosphate + 2-Acetamido-5-oxopentanoate ⇌ NADPH + n-acetylglutamyl-phosphate  (cytosol)

10. N2-Acetyl-L-ornithine:2-oxoglutarate aminotransferase (rxn01637), EC 2.6.1.11
   2-Oxoglutarate + N-Acetylornithine ⇌ L-Glutamate + 2-Acetamido-5-oxopentanoate  (cytosol)

11. 4-Aminobutyraldehyde:NAD+ oxidoreductase (rxn01459), EC 1.2.1.3
   H2O + NADP + 4-Aminobutanal → NADPH + 2 H+ + GABA  (cytosol)

12. alpha-Aminobutyryl histidine hydrolase (rxn01464), EC 3.4.13.3
   H2O + Homocarnosine ⇌ L-Histidine + GABA  (cytosol)

13. 4-aminobutanal:NAD+ 1-oxidoreductase (rxn01851), EC 1.2.1.19, 1.2.1.3
   H2O + NAD + 4-Aminobutanal → NADH + 2 H+ + GABA  (cytosol)

14. L-Ornithine ammonia-lyase(cyclizing) (rxn00471), EC 4.3.1.12
   Ornithine → NH3 + H+ + L-Proline  (cytosol)

15. L-Proline:NAD+ 5-oxidoreductase (rxn00929), EC 1.5.1.2
   NAD + L-Proline ⇌ NADH + H+ + 1-Pyrroline-5-carboxylate  (cytosol)

16. L-Proline:NADP+ 5-oxidoreductase (rxn00931), EC 1.5.1.2
   NADP + L-Proline ⇌ NADPH + H+ + 1-Pyrroline-5-carboxylate  (cytosol)

17. Carbamoyl-phosphate:L-ornithine carbamoyltransferase (rxn01019), EC 2.1.3.3
   Ornithine + Carbamoylphosphate → Phosphate + 2 H+ + Citrulline  (cytosol)

18. L-Arginine,NADPH:oxygen oxidoreductase (nitric-oxide-forming) (rxn14058), EC 1.14.13.39
   3 NADPH + 4 O2 + 2 L-Arginine + 3 H+ ⇌ 4 H2O + 3 NADP + 2 Citrulline + 2 NO  (cytosol)

19. Urea:carbon-dioxide ligase (ADP-forming) (rxn00560), EC 6.3.4.6
   ATP + Urea + H2CO3 → ADP + Phosphate + H+ + Allophanate  (cytosol)

20. Creatinine amidohydrolase (rxn01374), EC 3.5.2.10
   H2O + Creatinine → Creatine  (cytosol)

21. 4-Guanidinobutanamide amidohydrolase (rxn02275), EC 3.5.1.4
   H2O + 4-Guanidinobutanamide → NH3 + 4-Guanidinobutanoate  (cytosol)

22. trans-4-Hydroxy-L-proline:NAD+ 5-oxidoreductase (rxn02356), EC 1.5.1.2, 1.5.1.12
   NAD + trans-4-Hydroxy-L-proline ⇌ NADH + H+ + 3-Hydroxy-L-1-pyrroline-5-carboxylate  (cytosol)

23. trans-4-Hydroxy-L-proline:NADP+ 5-oxidoreductase (rxn02358), EC 1.5.1.2, 1.5.1.12
   NADP + trans-4-Hydroxy-L-proline ⇌ NADPH + H+ + 3-Hydroxy-L-1-pyrroline-5-carboxylate  (cytosol)

24. N4-Acetylaminobutanal:NAD+ oxidoreductase (rxn03423), EC 1.2.1.3
   H2O + NAD + N4-Acetylaminobutanal → NADH + 2 H+ + 4-Acetamidobutanoate  (cytosol)

25. carbamoyl-phosphate:N2-acetyl-L-ornithine carbamoyltransferase (rxn05012), EC 2.1.3.9
   Carbamoylphosphate + N-Acetylornithine → Phosphate + 2 H+ + N-Acetyl-L-citrulline  (cytosol)